A KEGG organism pathway
Organism: Hymenobacter sediminicola (Prokaryotes > Bacteria > Bacteroidota > Hymenobacter)
Genes are placed on KEGG's reference pathway by orthology. The organism may not use every step.
Only part of this genome's gene assignments is listed here.

Reaction sequence 1
(1) Propanoyl-CoA => (S)-Methylmalonyl-CoA. ATP + Propanoyl-CoA + HCO3- <=> ADP + Orthophosphate + (S)-Methylmalonyl-CoA (R01859, EC 6.4.1.3). Catalysed by propionyl-CoA carboxylase beta subunit: H4317_14660.
(2) (S)-Methylmalonyl-CoA <=> (R)-Methylmalonyl-CoA. (R)-Methylmalonyl-CoA <=> (S)-Methylmalonyl-CoA (R02765, EC 5.1.99.1). Catalysed by methylmalonyl-CoA/ethylmalonyl-CoA epimerase: mce (H4317_07430).
(3) (R)-Methylmalonyl-CoA <=> Succinyl-CoA (R00833, EC 5.4.99.2). Catalysed by methylmalonyl-CoA mutase: scpA (H4317_05155), H4317_05160.

Further reactions
Propanoyl-CoA <=> Propenoyl-CoA. Electron-transferring flavoprotein + Propanoyl-CoA <=> Reduced electron-transferring flavoprotein + Propenoyl-CoA (R04432, EC 1.3.8.1). Catalysed by butyryl-CoA dehydrogenase: H4317_03060.
3-Oxopropanoate => Acetyl-CoA. 3-Oxopropanoate + CoA + NAD+ <=> Acetyl-CoA + CO2 + NADH + H+ (R00705, EC 1.2.1.18, 1.2.1.27). Catalysed by malonate-semialdehyde dehydrogenase (acetylating) / methylmalonate-semialdehyde dehydrogenase: H4317_13045.
3-Oxopropanoate => Acetyl-CoA. 3-Oxopropanoate + CoA + NADP+ <=> Acetyl-CoA + CO2 + NADPH + H+ (R00706, EC 1.2.1.18). Catalysed by malonate-semialdehyde dehydrogenase (acetylating) / methylmalonate-semialdehyde dehydrogenase: H4317_13045.
(Z)-But-2-ene-1,2,3-tricarboxylate <=> (2S,3R)-3-Hydroxybutane-1,2,3-tricarboxylate. (2S,3R)-3-Hydroxybutane-1,2,3-tricarboxylate <=> (Z)-But-2-ene-1,2,3-tricarboxylate + H2O (R04425, EC 4.2.1.99). Catalysed by aconitate hydratase A / 2-methylisocitrate dehydratase: H4317_13495.
(2S,3R)-3-Hydroxybutane-1,2,3-tricarboxylate <=> Succinate. (2S,3R)-3-Hydroxybutane-1,2,3-tricarboxylate <=> Pyruvate + Succinate (R00409, EC 4.1.3.30). Catalysed by isocitrate/methylisocitrate lyase: aceA (H4317_05420).
Propanoyl-CoA <=> Propionyladenylate. Propionyladenylate + CoA <=> AMP + Propanoyl-CoA (R00926, EC 6.2.1.1, 6.2.1.17). Catalysed by acetyl-CoA synthetase: acs (H4317_10300); propionyl-CoA synthetase: H4317_10305.
Propionyladenylate <=> Propanoate. ATP + Propanoate <=> Diphosphate + Propionyladenylate (R01354, EC 6.2.1.1, 6.2.1.17). Catalysed by acetyl-CoA synthetase: acs; propionyl-CoA synthetase: H4317_10305.
Thiamin diphosphate + 2-Oxobutanoate => 2-(alpha-Hydroxypropyl)thiamine diphosphate. 2-Oxobutanoate + Thiamin diphosphate <=> 2-(alpha-Hydroxypropyl)thiamine diphosphate + CO2 (R10996, EC 1.2.4.4). Catalysed by 2-oxoisovalerate dehydrogenase E1 component: H4317_01795, H4317_09230.
2-(alpha-Hydroxypropyl)thiamine diphosphate + Enzyme N6-(lipoyl)lysine <=> Enzyme N6-(S-propyldihydrolipoyl)lysine + Thiamin diphosphate (R10997, EC 1.2.4.4). Catalysed by 2-oxoisovalerate dehydrogenase E1 component: H4317_01795, H4317_09230.
Enzyme N6-(dihydrolipoyl)lysine => Enzyme N6-(lipoyl)lysine. Enzyme N6-(dihydrolipoyl)lysine + NAD+ <=> Enzyme N6-(lipoyl)lysine + NADH + H+ (R07618, EC 1.8.1.4). Catalysed by dihydrolipoyl dehydrogenase: lpdA (H4317_01970), lpdA (H4317_14050).
Acetyl-CoA => Malonyl-CoA. ATP + Acetyl-CoA + HCO3- <=> ADP + Orthophosphate + Malonyl-CoA (R00742, EC 6.4.1.2). Catalysed by acetyl-CoA carboxylase, biotin carboxylase subunit: accC (H4317_09610), accC (H4317_10805); acetyl-CoA carboxylase carboxyl transferase subunit alpha: H4317_08670; acetyl-CoA carboxylase carboxyl transferase subunit beta: H4317_04615; acetyl-CoA carboxylase biotin carboxyl carrier protein: accB (H4317_10800).
(S)-Methylmalonate semialdehyde => Propanoyl-CoA. (S)-Methylmalonate semialdehyde + CoA + NAD+ <=> Propanoyl-CoA + CO2 + NADH + H+ (R00935, EC 1.2.1.27). Catalysed by malonate-semialdehyde dehydrogenase (acetylating) / methylmalonate-semialdehyde dehydrogenase: H4317_13045.
Succinate <=> Succinyl-CoA. ATP + Succinate + CoA <=> ADP + Orthophosphate + Succinyl-CoA (R00405, EC 6.2.1.5). Catalysed by succinyl-CoA synthetase alpha subunit: sucD (H4317_15885); succinyl-CoA synthetase beta subunit: sucC (H4317_13325).

Name of this pathway: Propanoate metabolism - Hymenobacter sediminicola
KEGG pathway hsk00640
Class: Metabolism > Carbohydrate metabolism
